MapMan bin: Cell division > DNA replication > preinitiation > DNA topoisomerase (TOP2)
Species: Cucumis sativus
Database: MapMan bin assignment (MapMan store resource 536)
Identifier: 13.1.1.6
Parent bin: Cell division > DNA replication > preinitiation

Genes assigned to this bin (1):
- csav3_3g032050
